Organism: Pseudozyma flocculosa. Proteins placed by automatic annotation (unreviewed entries).

Member: tRNA carboxymethyluridine synthase (EC 2.3.1.311). Genes: PSFLO_00006 (A0A5C3ES53)
  uridine(34) in tRNA + acetyl-CoA + S-adenosyl-L-methionine + H2O = 5-(carboxymethyl)uridine(34) in tRNA + 5'-deoxyadenosine + L-methionine + CoA + 2 H(+) [RHEA:61020]
Other members. Genes: PSFLO_00519 (A0A5C3ES22), NCS2 (PSFLO_02362, A0A5C3F0T7), NCS6 (PSFLO_04462, A0A5C3F3A6), PSFLO_05305 (A0A5C3F5P2), PSFLO_05549 (A0A5C3F8L0), PSFLO_07205 (A0A5C3FBA2), URM1 (PSFLO_06613, A0A5C3FCF7)

Pathway: 5-methoxycarbonylmethyl-2-thiouridine-tRNA biosynthesis (trna modification) in Pseudozyma flocculosa.
